Organism: Aquilegia coerulea. Proteins placed by automatic annotation (unreviewed entries).

Sub-pathway: D-ribose 5-phosphate from D-ribulose 5-phosphate (non-oxidative stage)
Step 1 of 1: ribose-5-phosphate isomerase (EC 5.3.1.6). Genes: AQUCO_04900153v1 (A0A2G5CK16), AQUCO_00400773v1 (A0A2G5EWG6), AQUCO_00201173v1 (A0A2G5F6J8)
  aldehydo-D-ribose 5-phosphate = D-ribulose 5-phosphate [RHEA:14657]

Sub-pathway: D-glyceraldehyde 3-phosphate and beta-D-fructose 6-phosphate from D-ribose 5-phosphate and D-xylulose 5-phosphate (non-oxidative stage)
Step 2 of 3: transaldolase (EC 2.2.1.2). Genes: AQUCO_04900004v1 (A0A2G5CJC0)
  D-sedoheptulose 7-phosphate + D-glyceraldehyde 3-phosphate = D-erythrose 4-phosphate + beta-D-fructose 6-phosphate [RHEA:17053]

Sub-pathway: D-ribulose 5-phosphate from D-glucose 6-phosphate (oxidative stage)
Step 1 of 3: glucose-6-phosphate dehydrogenase (NADP(+)) (EC 1.1.1.49); glucose-6-phosphate dehydrogenase [NAD(P)(+)] (EC 1.1.1.363). Genes: AQUCO_12300027v1 (A0A2G5C1M3), AQUCO_11000038v1 (A0A2G5C302), AQUCO_01100093v1 (A0A2G5E5K4), AQUCO_00300383v1 (A0A2G5EYG7), AQUCO_00300414v1 (A0A2G5EYT0)
  D-glucose 6-phosphate + NADP(+) = 6-phospho-D-glucono-1,5-lactone + NADPH + H(+) [RHEA:15841]
Step 2 of 3: 6-phosphogluconolactonase (EC 3.1.1.31). Genes: AQUCO_01300024v1 (A0A2G5DZ63), AQUCO_00200851v1 (A0A2G5F562)
  6-phospho-D-glucono-1,5-lactone + H2O = 6-phospho-D-gluconate + H(+) [RHEA:12556]
Step 3 of 3: phosphogluconate dehydrogenase (NADP(+)-dependent, decarboxylating) (EC 1.1.1.44). Genes: AQUCO_07200175v1 (A0A2G5CAM9), AQUCO_00600348v1 (A0A2G5EPB1), AQUCO_00200995v1 (A0A2G5F5Q3)
  6-phospho-D-gluconate + NADP(+) = D-ribulose 5-phosphate + CO2 + NADPH [RHEA:10116]

Not placed at a step:
Other members. Genes: AQUCO_01400639v1 (A0A2G5DXJ2), AQUCO_01300698v1 (A0A2G5E303), AQUCO_00400773v1 (A0A2G5EWK2)

Pathway: pentose phosphate pathway (carbohydrate degradation) in Aquilegia coerulea.
